Tartrate degradation in Zhengella mangrovi

Class: Carbohydrate acid metabolism. Proteins placed by automatic annotation (unreviewed entries).

Sub-pathway: 2-hydroxy-3-oxosuccinate from L-tartrate
Step 1 of 1: tartrate dehydrogenase (EC 1.1.1.93); D-malate dehydrogenase (decarboxylating) (EC 1.1.1.83); tartrate decarboxylase (EC 4.1.1.73). Genes: CSC94_16560 (A0A2G1QKF3)
  tartrate + NAD(+) = 2-hydroxy-3-oxosuccinate + NADH + H(+) [RHEA:18853]
  (2R,3S)-tartrate + NAD(+) = 2-hydroxy-3-oxosuccinate + NADH + H(+) [RHEA:16457]
  (R)-malate + NAD(+) = pyruvate + CO2 + NADH [RHEA:18365]
  (2R,3R)-tartrate + H(+) = (R)-glycerate + CO2 [RHEA:13317]
  (2R,3R)-tartrate + NAD(+) = 2-hydroxy-3-oxosuccinate + NADH + H(+) [RHEA:15209]
